Organism: Gossypium hirsutum
Source: MapMan bin assignment (PLAZA 5.0)

Genes assigned to this bin (2):
- Gohir.A12G240200
- Gohir.D12G241500

MapMan bin: RNA biosynthesis > RNA polymerase II-dependent transcription > transcription co-activation > MEDIATOR complex > middle module > component MED10
Identifier: 15.3.4.4.2.4
Parent bin: RNA biosynthesis > RNA polymerase II-dependent transcription > transcription co-activation > MEDIATOR complex > middle module
